Protein biosynthesis > ribosome biogenesis > large ribosomal subunit (LSU) > LSU proteome > component RPL34
Spirodela polyrhiza, MapMan bin assignment (PLAZA 5.0)

Identifier: 17.1.2.1.34
Parent bin: Protein biosynthesis > ribosome biogenesis > large ribosomal subunit (LSU) > LSU proteome

Genes assigned to this bin (3):
- Spipo20G0035200
- Spipo0G0053200
- Spipo4G0023800
